Organism: Halorubrum lacusprofundi ATCC 49239. Proteins placed by automatic annotation (unreviewed entries).

Sub-pathway: (S)-dihydroorotate from bicarbonate
Step 1 of 3: carbamoyl-phosphate synthase (glutamine-hydrolyzing) (EC 6.3.5.5); glutaminase (EC 3.5.1.2). Genes: carA (Hlac_2325, B9LSF4)
  hydrogencarbonate + L-glutamine + 2 ATP + H2O = carbamoyl phosphate + L-glutamate + 2 ADP + phosphate + 2 H(+) [RHEA:18633]
  L-glutamine + H2O = L-glutamate + NH4(+) [RHEA:15889]
Step 1 of 3: carbamoyl-phosphate synthase (glutamine-hydrolyzing) (EC 6.3.5.5); carbamoyl-phosphate synthase (ammonia) (EC 6.3.4.16). Genes: carB (Hlac_1720, B9LPL5)
  hydrogencarbonate + L-glutamine + 2 ATP + H2O = carbamoyl phosphate + L-glutamate + 2 ADP + phosphate + 2 H(+) [RHEA:18633]
  hydrogencarbonate + NH4(+) + 2 ATP = carbamoyl phosphate + 2 ADP + phosphate + 2 H(+) [RHEA:18029]
Step 3 of 3: dihydroorotase (EC 3.5.2.3). Genes: pyrC (Hlac_2077, B9LR01)
  (S)-dihydroorotate + H2O = N-carbamoyl-L-aspartate + H(+) [RHEA:24296]

Sub-pathway: orotate from (S)-dihydroorotate (quinone route)
Step 1 of 1: dihydroorotate dehydrogenase (quinone) (EC 1.3.5.2). Genes: pyrD (Hlac_0019, B9LQM3)
  (S)-dihydroorotate + a quinone = orotate + a quinol [RHEA:30187]

Sub-pathway: UMP from orotate
Step 1 of 2: orotate phosphoribosyltransferase (EC 2.4.2.10). Genes: pyrE (Hlac_0584, B9LTQ2)
  orotidine 5'-phosphate + diphosphate = orotate + 5-phospho-alpha-D-ribose 1-diphosphate [RHEA:10380]

Pathway: UMP biosynthesis via de novo pathway (pyrimidine metabolism) in Halorubrum lacusprofundi ATCC 49239.
